A KEGG organism pathway
Organism: Desulfolutivibrio sulfoxidireducens (Prokaryotes > Bacteria > Thermodesulfobacteriota > Desulfolutivibrio)
Projected from a reference pathway through KEGG orthologs, so not all of it need apply to this organism.

[Reaction sequence 1 (genes listed for only part of it)]
1) GTP => 2,5-Diamino-6-(5-phospho-D-ribosylamino)pyrimidin-4(3H)-one. GTP + 4 H2O <=> Formate + 2,5-Diamino-6-(5-phospho-D-ribosylamino)pyrimidin-4(3H)-one + 2 Orthophosphate (R00425, EC 3.5.4.25). Catalysed by 3,4-dihydroxy 2-butanone 4-phosphate synthase / GTP cyclohydrolase II: GD604_02845.
2) 2,5-Diamino-6-(5-phospho-D-ribosylamino)pyrimidin-4(3H)-one => 5-Amino-6-(5'-phosphoribosylamino)uracil. 2,5-Diamino-6-(5-phospho-D-ribosylamino)pyrimidin-4(3H)-one + H2O <=> 5-Amino-6-(5'-phosphoribosylamino)uracil + Ammonia (R03459, EC 3.5.4.26). Catalysed by diaminohydroxyphosphoribosylaminopyrimidine deaminase / 5-amino-6-(5-phosphoribosylamino)uracil reductase: ribD (GD604_03435).
3) 5-Amino-6-(5'-phosphoribosylamino)uracil => 5-Amino-6-(5'-phospho-D-ribitylamino)uracil. 5-Amino-6-(5'-phospho-D-ribitylamino)uracil + NADP+ <=> 5-Amino-6-(5'-phosphoribosylamino)uracil + NADPH + H+ (R03458, EC 1.1.1.193). Catalysed by diaminohydroxyphosphoribosylaminopyrimidine deaminase / 5-amino-6-(5-phosphoribosylamino)uracil reductase: ribD.
4) 5-Amino-6-(5'-phospho-D-ribitylamino)uracil => 5-Amino-6-(1-D-ribitylamino)uracil. Reaction R07280. No gene is listed for this step.
5) New starting compound: D-Ribulose 5-phosphate => L-3,4-Dihydroxybutan-2-one 4-phosphate. D-Ribulose 5-phosphate <=> L-3,4-Dihydroxybutan-2-one 4-phosphate + Formate (R07281, EC 4.1.99.12). Catalysed by 3,4-dihydroxy 2-butanone 4-phosphate synthase: ribB (GD604_10965); 3,4-dihydroxy 2-butanone 4-phosphate synthase / GTP cyclohydrolase II: GD604_02845.
6) 5-Amino-6-(1-D-ribitylamino)uracil + L-3,4-Dihydroxybutan-2-one 4-phosphate => 6,7-Dimethyl-8-(D-ribityl)lumazine. 5-Amino-6-(1-D-ribitylamino)uracil + L-3,4-Dihydroxybutan-2-one 4-phosphate <=> 6,7-Dimethyl-8-(D-ribityl)lumazine + 2 H2O + Orthophosphate (R04457, EC 2.5.1.78). Catalysed by 6,7-dimethyl-8-ribityllumazine synthase: GD604_02840.
7) 6,7-Dimethyl-8-(D-ribityl)lumazine => Riboflavin. 2 6,7-Dimethyl-8-(D-ribityl)lumazine <=> Riboflavin + 5-Amino-6-(1-D-ribitylamino)uracil (R00066, EC 2.5.1.9). Catalysed by riboflavin synthase: GD604_02850.
8) Riboflavin => FMN. ATP + Riboflavin <=> ADP + FMN (R00549, EC 2.7.1.26). Catalysed by riboflavin kinase / FMN adenylyltransferase: GD604_07030.
9) FMN => FAD. ATP + FMN <=> Diphosphate + FAD (R00161, EC 2.7.7.2). Catalysed by riboflavin kinase / FMN adenylyltransferase: GD604_07030.

[Further reactions]
* Dimethylallyl phosphate + Reduced FMN => Prenylated FMNH2. Dimethylallyl phosphate + Reduced FMN <=> Prenylated FMNH2 + Orthophosphate (R11225, EC 2.5.1.129). Catalysed by flavin prenyltransferase: GD604_08075, GD604_08540.

Name of this pathway: Riboflavin metabolism - Desulfolutivibrio sulfoxidireducens
KEGG pathway dsx00740
Class: Metabolism > Metabolism of cofactors and vitamins
